Pathway: Glutathione metabolism - Mycoplasmopsis columbina
KEGG pathway mcom00480
Organism: Mycoplasmopsis columbina (Prokaryotes > Bacteria > Mycoplasmatota > Mycoplasmopsis)
Genes are placed on KEGG's reference pathway by orthology. The organism may not use every step.
Only part of this genome's gene assignments is listed here.
Class: Metabolism > Metabolism of other amino acids

## Reactions
- Cys-Gly => Glycine + L-Cysteine. Cys-Gly + H2O <=> L-Cysteine + Glycine (R00899, EC 3.4.11.1). Catalysed by leucyl aminopeptidase: pepA_1 (NCTC10178_00483), pepA_2 (NCTC10178_00569).
- R-S-Cysteinylglycine => S-Substituted L-cysteine + Glycine. R-S-Cysteinylglycine + H2O <=> S-Substituted L-cysteine + Glycine (R04951, EC 3.4.11.1). Catalysed by leucyl aminopeptidase: pepA_1, pepA_2.
